A KEGG organism pathway
Organism: Streptomyces ferrugineus (Prokaryotes > Bacteria > Actinomycetota > Streptomyces)
Genes are placed on KEGG's reference pathway by orthology. The organism may not use every step.
Only part of this genome's gene assignments is listed here.

Reaction sequence 1
(1) L-Aspartate => Iminoaspartate. L-Aspartate + Oxygen <=> Iminoaspartate + Hydrogen peroxide (R00481, EC 1.4.3.16). Catalysed by L-aspartate oxidase: IM697_42070.
(2) Iminoaspartate => Quinolinate. Quinolinate + 2 H2O + Orthophosphate <=> Iminoaspartate + Glycerone phosphate (R04292, EC 2.5.1.72). Catalysed by quinolinate synthase: nadA (IM697_11055).
(3) Quinolinate => Nicotinate D-ribonucleotide. Nicotinate D-ribonucleotide + Diphosphate + CO2 <=> Quinolinate + 5-Phospho-alpha-D-ribose 1-diphosphate (R03348, EC 2.4.2.19). Catalysed by nicotinate-nucleotide pyrophosphorylase (carboxylating): IM697_42065.
(4) Nicotinate D-ribonucleotide <=> Deamino-NAD+. ATP + Nicotinate D-ribonucleotide <=> Diphosphate + Deamino-NAD+ (R03005, EC 2.7.7.18). Catalysed by nicotinate-nucleotide adenylyltransferase: IM697_08300.
(5) Deamino-NAD+ => NAD+. ATP + Deamino-NAD+ + L-Glutamine + H2O <=> AMP + Diphosphate + NAD+ + L-Glutamate (R00257, EC 6.3.5.1). Catalysed by NAD+ synthase (glutamine-hydrolysing): IM697_36080.

Further reactions
  Maleamate => Maleic acid. Maleic acid + Ammonia <=> Maleamate + H2O (R03540, EC 3.5.1.107). Catalysed by maleamate amidohydrolase: IM697_01765.
  Maleic acid <=> Fumarate (R01087, EC 5.2.1.1). Catalysed by maleate isomerase: IM697_07015.
  Succinate semialdehyde => Succinate. Succinate semialdehyde + NAD+ + H2O <=> Succinate + NADH + H+ (R00713, EC 1.2.1.16). Catalysed by succinate-semialdehyde dehydrogenase / glutarate-semialdehyde dehydrogenase: IM697_17000, IM697_30650, IM697_30720, IM697_40210.
  Succinate semialdehyde => Succinate. Succinate semialdehyde + NADP+ + H2O <=> Succinate + NADPH + H+ (R00714, EC 1.2.1.16, 1.2.1.79). Catalysed by succinate-semialdehyde dehydrogenase / glutarate-semialdehyde dehydrogenase: IM697_17000, IM697_30650, IM697_30720, IM697_40210.
  Nicotinate D-ribonucleotide <=> Nicotinate. Nicotinate D-ribonucleotide + Diphosphate + ADP + Orthophosphate <=> Nicotinate + 5-Phospho-alpha-D-ribose 1-diphosphate + ATP + H2O + H+ (R01724, EC 6.3.4.21). Catalysed by nicotinate phosphoribosyltransferase: IM697_06500, IM697_26540.
  Nicotinate D-ribonucleotide => Nicotinate D-ribonucleoside. Nicotinate D-ribonucleotide + H2O <=> Nicotinate D-ribonucleoside + Orthophosphate (R03346, EC 3.1.3.5). Catalysed by 5'-nucleotidase: IM697_02860; 5'-nucleotidase: IM697_06865.
  Nicotinate D-ribonucleoside <=> Nicotinate. Nicotinate D-ribonucleoside + Orthophosphate <=> Nicotinate + alpha-D-Ribose 1-phosphate + H+ (R02295, EC 2.4.2.1). Catalysed by purine-nucleoside phosphorylase: IM697_39220.
  Deamino-NAD+ => Nicotinate D-ribonucleotide. Deamino-NAD+ + H2O <=> AMP + Nicotinate D-ribonucleotide (R03004, EC 3.6.1.22). Catalysed by NAD+ diphosphatase: nudC (IM697_37930).
  Nicotinamide => Nicotinate. Nicotinamide + H2O <=> Nicotinate + Ammonia (R01268, EC 3.5.1.19). Catalysed by nicotinamidase/pyrazinamidase: IM697_06495.
  NAD+ => Nicotinamide D-ribonucleotide. NAD+ + H2O <=> AMP + Nicotinamide D-ribonucleotide (R00103, EC 3.6.1.22). Catalysed by NAD+ diphosphatase: nudC.
  Nicotinamide D-ribonucleotide <=> NAD+. ATP + Nicotinamide D-ribonucleotide <=> Diphosphate + NAD+ (R00137, EC 2.7.7.18). Catalysed by nicotinate-nucleotide adenylyltransferase: IM697_08300.
  NAD+ => NADP+. ATP + NAD+ <=> ADP + NADP+ (R00104, EC 2.7.1.23). Catalysed by NAD+ kinase: IM697_13450.
  NAD+ <=> NADP+. NADPH + NAD+ <=> NADP+ + NADH (R00112, EC 1.6.1.1). Catalysed by NAD(P) transhydrogenase: sthA (IM697_21100).
  NAD+ => Nicotinamide. NAD+ + Histone N6-acetyl-L-lysine + H2O <=> Nicotinamide + Histone-L-lysine + O-Acetyl-ADP-ribose + H+ (R10633, EC 2.3.1.286). Catalysed by NAD-dependent protein deacetylase/lipoamidase: IM697_30370.
  NAD+ => Nicotinamide. NAD+ + Protein N6-acetyl-L-lysine + H2O <=> Nicotinamide + Protein lysine + O-Acetyl-ADP-ribose + H+ (R10634, EC 2.3.1.286). Catalysed by NAD-dependent protein deacetylase/lipoamidase: IM697_30370.
  NAD+ <=> NADP+. NADPH + NAD+ + H+ <=> NADP+ + NADH + H+ (R13176, EC 7.1.1.1). Catalysed by proton-translocating NAD(P)+ transhydrogenase subunit alpha: IM697_28080, IM697_28085; proton-translocating NAD(P)+ transhydrogenase subunit beta: IM697_28075.
  Nicotinamide D-ribonucleotide => Nicotinate D-ribonucleotide. Nicotinamide D-ribonucleotide + H2O <=> Nicotinate D-ribonucleotide + Ammonia (R02322, EC 3.5.1.42). Catalysed by nicotinamide-nucleotide amidase: IM697_34365.
  Nicotinamide D-ribonucleotide => Nicotinamide-beta-riboside. Nicotinamide D-ribonucleotide + H2O <=> Nicotinamide-beta-riboside + Orthophosphate (R02323, EC 3.1.3.5). Catalysed by 5'-nucleotidase: IM697_02860; 5'-nucleotidase: IM697_06865.
  Nicotinamide-beta-riboside <=> Nicotinamide. Nicotinamide-beta-riboside + Orthophosphate <=> Nicotinamide + alpha-D-Ribose 1-phosphate (R02294, EC 2.4.2.1). Catalysed by purine-nucleoside phosphorylase: IM697_39220.

Name of this pathway: Nicotinate and nicotinamide metabolism - Streptomyces ferrugineus
KEGG pathway sfeu00760
Class: Metabolism > Metabolism of cofactors and vitamins

Modules complete in this genome
  NAD biosynthesis, aspartate => quinolinate => NAD (M00115)
